1-deoxy-D-xylulose 5-phosphate biosynthesis in Thauera propionica

Class: Metabolic intermediate biosynthesis. Proteins placed by automatic annotation (unreviewed entries).

Sub-pathway: 1-deoxy-D-xylulose 5-phosphate from D-glyceraldehyde 3-phosphate and pyruvate
Step 1 of 1: 1-deoxy-D-xylulose-5-phosphate synthase (EC 2.2.1.7). Genes: dxs (CGK74_13050, A0A235EVU4)
  D-glyceraldehyde 3-phosphate + pyruvate + H(+) = 1-deoxy-D-xylulose 5-phosphate + CO2 [RHEA:12605]
